Organism: Homo sapiens

Components:
- STMN1 (Stathmin, UniProt P16949)
- STMN2 (Stathmin-2, UniProt Q93045)
- SPMIP9 (Protein SPMIP9, UniProt Q96LM6)
- STMN3 (Stathmin-3, UniProt Q9NZ72)

hu.MAP: huMAP3_12420.1
Evidence: machine learning method evidence used in automatic assertion (ECO:0008004)

Complex: Predicted complex SPMIP9-STMN1-STMN2-STMN3
Complex Portal accession: CPX-11808